# Type I polyketide structures - Streptomyces calvus
KEGG pathway sast01052
Organism: Streptomyces calvus (Prokaryotes > Bacteria > Actinomycetota > Streptomyces)
Derived from the reference map by orthology, which does not show that the pathway is active here.
Class: Metabolism > Metabolism of terpenoids and polyketides

## Genes
* CD934_00705: short-chain dehydrogenase [K20787]
* CD934_00660: MGT family glycosyltransferase [K16388]
* CD934_00670: cytochrome [K16389]
* CD934_00690: acyl transferase [K16392]
* CD934_32780: beta-ketoacyl synthase [K19207]
* CD934_32785: polyketide synthase [K19208]
* CD934_32790: polyketide synthase [K25145]
